Protein biosynthesis > translation elongation > eEF5 poly-P/G elongation factor activity > regulatory eEF5 hypusination
Oryza sativa ssp. japonica, MapMan bin assignment (PLAZA 5.0)

Identifier: 17.5.3.2
Parent bin: Protein biosynthesis > translation elongation > eEF5 poly-P/G elongation factor activity
Child terms with annotated genes: Protein biosynthesis > translation elongation > eEF5 poly-P/G elongation factor activity > regulatory eEF5 hypusination > deoxyhypusine synthase (2); Protein biosynthesis > translation elongation > eEF5 poly-P/G elongation factor activity > regulatory eEF5 hypusination > deoxyhypusine hydroxylase (2)

Protein biosynthesis > translation elongation > eEF5 poly-P/G elongation factor activity > regulatory eEF5 hypusination > deoxyhypusine synthase (2):
Os09g0421100 LOC4334056

Protein biosynthesis > translation elongation > eEF5 poly-P/G elongation factor activity > regulatory eEF5 hypusination > deoxyhypusine hydroxylase (2):
LOC4351581, LOC4352843
